Target: Wdcp
Organism: Mus musculus (translated from human by orthology)
Identifier: A0A1W2P880

Regulation collected from pathway and interaction resources:
- Plk1 (Serine/threonine-protein kinase PLK1) activates Wdcp [HINT, PhosphoSite, SIGNOR; PMID 19596235, 32707033, 30297404]
- Hck (Tyrosine-protein kinase HCK) acts on Wdcp [HPRD, PhosphoPoint, SPIKE; PMID 12029088, 17145710]
- Binding partners, no direction known: Med31 [HPRD, SPIKE; PMID 16169070, 17145710]; Rab35 [HPRD, SPIKE; PMID 16169070, 17145710]; Ruvbl1 [HINT, IntAct, SPIKE; PMID 17353931, 33961781, 35271311]; Ruvbl2 [HINT, IntAct, SPIKE; PMID 17353931, 33961781, 35271311, 17145710]